Phenylalanine biosynthesis I

Organism: Humulus lupulus
Source: Plant Reactome R-HLH-1119389; GO: obsolete L-phenylalanine biosynthetic process from chorismate via phenylpyruvate (GO:0033585)

Inferred computationally, by protein orthology, from the curated rice pathway; names of forms and residue numbers follow that pathway's proteins.

Parent pathway: Amino acid biosynthesis

Steps:

(1) chorismate mutase
Reaction: CRSM [plastid stroma] → prephenate [cytosol]
Catalysed by: chorismate mutase [cytosol], chorismate mutase activity (EC 5.4.99.5)
Where:
  CRSM = chorismic acid
  prephenate = prephenic acid
  chorismate mutase = any of Homologues of chorismate mutase (LOC_OS02G08410.1), HUMLU_hap_000018F_011.g4.t1
  Homologues of chorismate mutase (LOC_OS02G08410.1) = any of HUMLU_hap_000043F_020.g4.t1, HUMLU_hap_004802F_001.g2.t2

Genes (3): HUMLU_hap_000018F_011.g4.t1, HUMLU_hap_000043F_020.g4.t1, HUMLU_hap_004802F_001.g2.t2